Organism: Homo sapiens
Evidence: text mining, prediction, high-throughput screens or automatic expansion of pathway diagrams; not curated as such by hand

Text-mined or predicted regulation:
Transcription factors without a cited paper, each regulates transcription of [this gene product]: CTCF, ETS1, TFAP2C [PAZAR, DoRothEA confidence D]; E2F4 [ARACNe-GTEx, RegNetwork, TRED, DoRothEA confidence D]; YY1 [ENCODE-proximal]

Target: POLR3D
Identifier: P05423
Protein name: DNA-directed RNA polymerase III subunit RPC4